One subsystem of 1032071.3 (emmamglass/PATHGENN), a genome-scale metabolic model of Arcobacter thermotolerans D2610: 10 reactions and 35 genes.
The model file names no subsystems; reactions are grouped by the subsystem or pathway that their identifiers have in BiGG, VMH, KEGG or MetaCyc, so a group may be only a fragment of its pathway.
The model names genes by KEGG entries, such as aht:ANTHELSMS3_01497. These are probably homologs, not this organism's own genes.

- Selenate + ATP <-> Adenylylselenate + PPi in the cytosol. ATP:selenate adenylyltransferase (EC 2.7.7.4), encoded by aht:ANTHELSMS3_01497 or nmv:NITMOv2_0338 or ccoi:YSU_00810 or aell:AELL_2814 or acib:ACBT_0018 or sulg:FJR48_03735 or cad:Curi_c25190 or rpe:RPE_1761 or mno:Mnod_1799 or trb:HB776_07385 or cck:Ccar_10415 or hna:Hneap_1498 or acre:ACRYA_0032.
- Selenite + 3 NADPH + 4 H+ <-> Selenide + 3 H2O + 3 NADP in the cytosol. Hydrogen selenide:NADP+ oxidoreductase (EC 1.8.1.-, 1.8.1.9), encoded by tto:Thethe_00299 or goq:ACH46_10195 or ask:EI285_00020 or tpr:Tpau_2496 or acre:ACRYA_1703 or tsm:ASU32_13775 or pnp:IJ22_05580 or cpel:CPEL_1022.
- Selenocysteine + AH2 <-> L-Alanine + Selenide + A in the cytosol. CHLREDRAFT_179884 aminotransferase-like protein [SP:A8JGE3_CHLRE] (EC 4.4.1.16), encoded by sru:SRU_1149 or acre:ACRYA_0601 or rhj:HZY79_11435 or cola:DBO93_07300 or rvi:RVIR1_05940.
- H2O + ATP + Selenide <-> Phosphate + AMP + H+ + Selenophosphate in the cytosol. Selenide,Water Dikinase (EC 2.7.9.3), encoded by acre:ACRYA_1208.
- Selenophosphate + L-Seryl-tRNA(Sec) <-> L-Selenocysteinyl-tRNA(Sec) + Phosphate + 2 H+ in the cytosol. Selenocysteine synthase (EC 2.9.1.1), encoded by ask:EI285_04455.
- Methylselenic acid + 2 NADPH + 3 H+ <-> Methaneselenol + 2 H2O + 2 NADP in the cytosol. methaneselenol:NADP+ oxidoreductase (EC 1.8.1.9), encoded by tto:Thethe_00299 or goq:ACH46_10195 or ask:EI285_00020 or tpr:Tpau_2496 or acre:ACRYA_1703 or tsm:ASU32_13775 or pnp:IJ22_05580 or cpel:CPEL_1022.
- O-Phosphorylhomoserine + Selenocysteine <-> Selenocystathionine + Phosphate in the cytosol. O-phosphorylhomoserine phosphate-lyase (adding selenocysteine) (EC 2.5.1.48), encoded by acre:ACRYA_1543.
- H2O + Selenocystathionine <-> NH3 + Pyruvate + Selenohomocysteine in the cytosol. Selenocystathionine L-homocysteine-lyase (deaminating) (EC 4.4.1.8), encoded by ask:EI285_03215 or ask:EI285_06250.
- Selenohomocysteine + 5-Methyltetrahydropteroyltri-L-glutamate <-> Tetrahydropteroyltri-L-glutamate + Selenomethionine in the cytosol. 5-methyltetrahydropteroyltri-L-glutamate:L-selenohomocysteine Se-methyltransferase (EC 2.1.1.13, 2.1.1.14), encoded by ask:EI285_01455 or ask:EI285_00455 or daa:AKL17_2636.
- Selenomethionine + ATP + 2 H+ + tRNA(Met) <-> Selenomethionyl-tRNA(Met) + PPi + AMP in the cytosol. Selenomethionine:tRNAMet ligase (AMP-forming) (EC 6.1.1.10), encoded by acre:ACRYA_1097.

Subsystem: Selenocompound metabolism